Exopolysaccharide biosynthesis - Altererythrobacter epoxidivorans
KEGG pathway aep00543
Organism: Altererythrobacter epoxidivorans (Prokaryotes > Bacteria > Alphaproteobacteria > Altererythrobacter)
Genes are placed on KEGG's reference pathway by orthology. The organism may not use every step.
Class: Metabolism > Glycan biosynthesis and metabolism

Extracellular polysaccharides or exopolysaccharides (EPS) are diverse macromolecules synthesized by microorganisms and secreted into the surrounding environment. Major parts of biofilms for bacterial communities are formed by exopolysaccharides, such as colonic acid, alginate, Psl polysaccharide, poly-N-acetyl-glucosamine and vibrio polysaccharide. Other examples of EPSs include amylovoran and stewartan in plant-pathogenic bacteria, as well as industrially used xanthan.

Genes
* AMC99_02193: putative poly(beta-D-mannuronate) O-acetylase [K19294]
* AMC99_02387: Glucosyl-isoprenylphosphate transferase [K20997]
* AMC99_00875: Serine acetyltransferase [K00640; EC 2.3.1.30]
* AMC99_02609: GumL protein [K13665]
* AMC99_00186: PssD [K25903]
* AMC99_00185: PssE [K25904]
